DTDP-L-rhamnose biosynthesis in Corynebacterium aquilae DSM 44791

Class: Carbohydrate biosynthesis. Proteins placed by automatic annotation (unreviewed entries).

Other members. Genes: CAQU_01020 (A0A1L7CDG8), CAQU_02830 (A0A1L7CEB1)
